Butanoate metabolism in Paeniclostridium sordellii JGS6956
Subsystem of AGORA2 Paeniclostridium sordellii JGS6956, a genome-scale metabolic model of Paeniclostridium sordellii JGS6956, version 2.01. It holds 7 reactions and 5 genes.
Reactions are grouped by the subsystem they have in other AGORA2 strains.

reaction | equation | compartment | EC | gene rule | PMID
3HBCOAE: (S)-3-Hydroxybutanoyl-coa[c] 3-epimerase | (S)-3-hydroxybutanoyl-CoA(4-) ⇌ (R)-3-hydroxybutanoyl-CoA(4-) | cytoplasm | 5.1.2.3 | - | -
ACOAD1i: acyl-CoA dehydrogenase (butanoyl-CoA) | crotonoyl-CoA(4-) + H+ + NADH → Butanoyl-CoA + NAD+ | cytoplasm | - | Paeniclostridium_sordellii_JGS6956__.RAST.CDS.3053 | -
BTCOADH: Conversion of crotonoyl-CoA to butyryl-CoA by Bcd-Etf complex | crotonoyl-CoA(4-) + Oxidized ferredoxin + 2 H+ + 2 NADH ⇌ Butanoyl-CoA + Reduced ferredoxin + 2 NAD+ | cytoplasm | - | - | -
PBUTT: Phosphate butyryltransferase (EC 2.3.1.19) | Butanoyl-CoA + phosphate ⇌ Butanoyl phosphate + CoA | cytoplasm | 2.3.1.19 | Paeniclostridium_sordellii_JGS6956__.RAST.CDS.3441 or Paeniclostridium_sordellii_JGS6956__.RAST.CDS.3105 | -
BUTKr: Butyrate kinase, reversible | ATP + Butyrate ⇌ ADP + Butanoyl phosphate | cytoplasm | 2.7.2.7 | Paeniclostridium_sordellii_JGS6956__.RAST.CDS.3440 or Paeniclostridium_sordellii_JGS6956__.RAST.CDS.2326 | -
FDNADOX_H: Ferredoxin:NAD oxidoreductase, generating a proton motive force | Reduced ferredoxin [cytoplasm] + NAD+ [cytoplasm] ⇌ Oxidized ferredoxin [cytoplasm] + H+ [extracellular] + NADH [cytoplasm] | several | 1.18.1.3 | - | -
HMGL: Hydroxymethylglutaryl-CoA lyase | Hydroxymethylglutaryl-CoA → Acetoacetate + Acetyl-CoA | cytoplasm | 4.1.3.4 | - | -

Genes: Paeniclostridium_sordellii_JGS6956__.RAST.CDS.3053, Paeniclostridium_sordellii_JGS6956__.RAST.CDS.3440, Paeniclostridium_sordellii_JGS6956__.RAST.CDS.2326, Paeniclostridium_sordellii_JGS6956__.RAST.CDS.3441, Paeniclostridium_sordellii_JGS6956__.RAST.CDS.3105